Riboflavin biosynthesis in Variovorax paradoxus

Class: Cofactor biosynthesis. Proteins placed by automatic annotation (unreviewed entries).

Sub-pathway: 2-hydroxy-3-oxobutyl phosphate from D-ribulose 5-phosphate
Step 1 of 1: 3,4-dihydroxy-2-butanone-4-phosphate synthase (EC 4.1.99.12). Genes: ribBA1 (VPARA_01470, A0A0H2M8U5)
  D-ribulose 5-phosphate = (2S)-2-hydroxy-3-oxobutyl phosphate + formate + H(+) [RHEA:18457]

Sub-pathway: 5-amino-6-(D-ribitylamino)uracil from GTP
Step 2 of 4: diaminohydroxyphosphoribosylaminopyrimidine deaminase (EC 3.5.4.26); 5-amino-6-(5-phosphoribosylamino)uracil reductase (EC 1.1.1.193). Genes: ribD (VPARA_01450, A0A0H2M9D4)
  2,5-diamino-6-hydroxy-4-(5-phosphoribosylamino)-pyrimidine + H2O + H(+) = 5-amino-6-(5-phospho-D-ribosylamino)uracil + NH4(+) [RHEA:21868]
  5-amino-6-(5-phospho-D-ribitylamino)uracil + NADP(+) = 5-amino-6-(5-phospho-D-ribosylamino)uracil + NADPH + H(+) [RHEA:17845]

Sub-pathway: riboflavin from 2-hydroxy-3-oxobutyl phosphate and 5-amino-6-(D-ribitylamino)uracil
Step 1 of 2: 6,7-dimethyl-8-ribityllumazine synthase (EC 2.5.1.78). Genes: ribH (VPARA_01480, A0A0H2M8F5), ribH2 (VPARA_26360, A0A0H2MHM0)
  (2S)-2-hydroxy-3-oxobutyl phosphate + 5-amino-6-(D-ribitylamino)uracil = 6,7-dimethyl-8-(1-D-ribityl)lumazine + phosphate + 2 H2O + H(+) [RHEA:26152]

Not placed at a step:
Other members. Genes: ribBA2 (VPARA_62980, A0A0H2LQS1)
